Sterol Biosynthesis in Flavobacterium terrigena DSM 17934
Subsystem of EMBL GEMs Flavobacterium terrigena DSM 17934, a genome-scale metabolic model of Flavobacterium terrigena DSM 17934. It holds 3 reactions and 1 gene.
The model file names no subsystems; reactions are grouped by the subsystem or pathway that their identifiers have in BiGG, VMH, KEGG or MetaCyc, so a group may be only a fragment of its pathway.

reaction | equation | compartment | EC | gene rule | PMID
MEVK4: Mevalonate kinase  utp | UTP + R Mevalonate → H+ + UDP + R 5 Phosphomevalonate | cytosol | 2.7.1.36 | - | -
PMEVK: Phosphomevalonate kinase | ATP + R 5 Phosphomevalonate → ADP + R 5 Diphosphomevalonate | cytosol | 2.7.4.2 | - | -
DPMVD: Diphosphomevalonate decarboxylase | ATP + R 5 Diphosphomevalonate → ADP + CO2 + Isopentenyl diphosphate + Phosphate | cytosol | 4.1.1.33 | WP_091315035.1 | -